EMBL GEMs Kitasatospora purpeofusca NRRL B 1817: Vitamins and Cofactor Biosynthesis
Organism: Kitasatospora purpeofusca NRRL B 1817
10 reactions and 8 genes.
The model file names no subsystems; reactions are grouped by the subsystem or pathway that their identifiers have in BiGG, VMH, KEGG or MetaCyc, so a group may be only a fragment of its pathway.

1. Acyl Carrier Protein Synthase, EC 3.6.1.-
   CoA + H2O -> 2 H+ + Pantetheine 4'-phosphate + Adenosine 3',5'-bisphosphate  (cytosol)
   Genes: WP_030392650.1

2. Futalosine synthase
   Chorismate + H+ + IMP + Phosphoenolpyruvate -> CO2 + 2 Phosphate + Pyruvate + Futalosine  (cytosol)
   Genes: WP_051740419.1

3. Futalosine hydrolase, EC 3.2.2.26
   H2O + Futalosine -> Hypoxanthine + De-hypoxanthine futalosine  (cytosol)

4. Dehypoxanthinylfutalosine cyclase
   2 S-Adenosyl-L-methionine + 2 Flavodoxin reduced + De-hypoxanthine futalosine -> 2 5'-Deoxyadenosine + 2 Flavodoxin semi oxidized + 2 L-Methionine + Cyclic de-hypoxanthine futalosine  (cytosol)
   Genes: WP_030393839.1 or WP_051740416.1

5. 1,4-dihydroxy-6-naphthoate synthase
   Cyclic de-hypoxanthine futalosine -> 1,4-Dihydroxy-2-naphthoate + D-Glyceraldehyde  (cytosol)
   Genes: WP_030393599.1

6. Hydroxymethylpyrimidine kinase (CTP)
   4-Amino-5-hydroxymethyl-2-methylpyrimidine + CTP -> 4-Amino-2-methyl-5-phosphomethylpyrimidine + CDP + H+  (cytosol)
   Genes: WP_030396711.1

7. Hydroxymethylpyrimidine kinase (UTP)
   4-Amino-5-hydroxymethyl-2-methylpyrimidine + UTP -> 4-Amino-2-methyl-5-phosphomethylpyrimidine + H+ + UDP  (cytosol)
   Genes: WP_030396711.1

8. Hydroxymethylpyrimidine kinase (GTP)
   4-Amino-5-hydroxymethyl-2-methylpyrimidine + GTP -> 4-Amino-2-methyl-5-phosphomethylpyrimidine + GDP + H+  (cytosol)
   Genes: WP_030396711.1

9. 2C-methyl-D-erythritol 2,4 cyclodiphosphate dehydratase
   2-C-methyl-D-erythritol 2,4-cyclodiphosphate + H+ + Ferredoxin (reduced form 4:2) -> 1-hydroxy-2-methyl-2-(E)-butenyl 4-diphosphate + H2O + Ferredoxin (oxidized form 4:2)  (cytosol)
   Genes: ispG [WP_030397739_1]

10. Phosphopantothenate-cysteine ligase, EC 6.3.2.5
   D-4'-Phosphopantothenate + CTP + L-Cysteine -> N-((R)-4-Phosphopantothenoyl)-L-cysteine + CDP + H+ + Phosphate  (cytosol)
   Genes: WP_030396078.1